D-glycero-D-manno-heptose 7-phosphate biosynthesis in [Pantoea] beijingensis

Class: Carbohydrate biosynthesis. Proteins placed by automatic annotation (unreviewed entries).

Sub-pathway: D-glycero-alpha-D-manno-heptose 7-phosphate and D-glycero-beta-D-manno-heptose 7-phosphate from sedoheptulose 7-phosphate
Step 1 of 1: D-sedoheptulose-7-phosphate isomerase (EC 5.3.1.28). Genes: gmhA (ED28_07450, A0A443IET2)
  2 D-sedoheptulose 7-phosphate = D-glycero-alpha-D-manno-heptose 7-phosphate + D-glycero-beta-D-manno-heptose 7-phosphate [RHEA:27489]
